One subsystem of AGORA2 Paraeggerthella hongkongensis RC2 2, a genome-scale metabolic model of Paraeggerthella hongkongensis RC2 2, version 2.01: 20 reactions and 18 genes.
Reactions are grouped by the subsystem they have in other AGORA2 strains.

1. alcohol dehydrogenase (ethanol), EC 1.1.1.1, 1.1.1.71
   Ethanol + NAD+ ⇌ Acetaldehyde + H+ + NADH  (cytoplasm)
   Genes: C1879_RS12170 or C1879_RS07350

2. Aldehyde Dehydrogenase (Acetaldehyde, NAD), EC 1.2.1.3, 1.2.1.5
   Acetaldehyde + H2O + NAD+ → Acetate + 2 H+ + NADH  (cytoplasm)
   Genes: C1879_RS07355

3. Acetyl Coenzyme A Synthetase, EC 6.2.1.1
   Acetate + ATP + CoA → Acetyl-CoA + AMP + Diphosphate  (cytoplasm)
   Genes: C1879_RS06040 or C1879_RS00355

4. Enolase, EC 4.2.1.11
   D-Glycerate 2-phosphate ⇌ H2O + Phosphoenolpyruvate  (cytoplasm)
   Genes: C1879_RS08895

5. Pyruvate Kinase, EC 2.7.1.40
   ADP + H+ + Phosphoenolpyruvate → ATP + Pyruvate  (cytoplasm)
   Genes: C1879_RS11520

6. L-Lactate Dehydrogenase, EC 1.1.1.27
   L-lactate + NAD+ ⇌ H+ + NADH + Pyruvate  (cytoplasm)
   Genes: C1879_RS09480

7. Pyruvate,phosphate dikinase., EC 2.7.9.1
   ATP + phosphate + Pyruvate → AMP + H+ + Phosphoenolpyruvate + Diphosphate  (cytoplasm)
   Genes: C1879_RS00655

8. Phosphofructokinase, EC 2.7.1.11
   ATP + D-Tagatose 6-phosphate → ADP + H+ + D-Tagatose 1,6-biphosphate  (cytoplasm)
   Genes: C1879_RS08740

9. Phosphoglycerate Mutase, EC 5.4.2.1, 5.4.2.11, 5.4.2.12
   D-Glycerate 2-phosphate ⇌ 3-Phospho-D-glycerate  (cytoplasm)
   Genes: C1879_RS06370

10. Phosphoglycerate Kinase, EC 2.7.2.3
   3-Phospho-D-glycerate + ATP ⇌ 3-Phospho-D-glyceroyl phosphate + ADP  (cytoplasm)
   Genes: C1879_RS06380

11. Glyceraldehyde-3-Phosphate Dehydrogenase, EC 1.2.1.12, 1.2.1.59
   Glyceraldehyde 3-phosphate + NAD+ + phosphate ⇌ 3-Phospho-D-glyceroyl phosphate + H+ + NADH  (cytoplasm)
   Genes: C1879_RS06390

12. Phosphoglucomutase, EC 5.4.2.2, 5.4.2.5, 5.4.2.8
   D-Glucose 1-phosphate ⇌ D-Glucose 6-phosphate  (cytoplasm)

13. alpha-D-Glucose 6-phosphate ketol-isomerase, EC 5.3.1.9
   D-Glucose 6-phosphate ⇌ beta-D-glucose 6-phosphate  (cytoplasm)
   Genes: C1879_RS03960

14. beta-D-Glucose 6-phosphate ketol-isomerase, EC 5.3.1.9
   beta-D-glucose 6-phosphate ⇌ D-Fructose 6-phosphate  (cytoplasm)
   Genes: C1879_RS03960

15. Phosphofructokinase, EC 2.7.1.11
   ATP + D-Fructose 6-phosphate → ADP + D-Fructose 1,6-bisphosphate + H+  (cytoplasm)
   Genes: C1879_RS08740

16. Fructose-Bisphosphate Aldolase, EC 4.1.2.13
   D-Fructose 1,6-bisphosphate ⇌ Dihydroxyacetone phosphate + Glyceraldehyde 3-phosphate  (cytoplasm)
   Genes: C1879_RS09195 or C1879_RS03910

17. Triose-Phosphate Isomerase, EC 5.3.1.1
   Dihydroxyacetone phosphate ⇌ Glyceraldehyde 3-phosphate  (cytoplasm)
   Genes: C1879_RS06375

18. Fructose-Bisphosphatase, EC 3.1.3.11
   D-Fructose 1,6-bisphosphate + H2O → D-Fructose 6-phosphate + phosphate  (cytoplasm)
   Genes: C1879_RS01560

19. Glucose-6-Phosphate Isomerase, EC 5.3.1.9
   D-Glucose 6-phosphate ⇌ D-Fructose 6-phosphate  (cytoplasm)
   Genes: C1879_RS03960

20. D-Glyceraldehyde:NAD+ Oxidoreductase Ec:1.2.1.3
   D-Glyceraldehyde + H2O + NAD+ ⇌ D-glycerate + 2 H+ + NADH  (cytoplasm)
   Genes: C1879_RS07355

Subsystem: Glycolysis/gluconeogenesis